Organism: Mycolicibacterium vulneris. Proteins placed by automatic annotation (unreviewed entries).

Sub-pathway: 5-aminolevulinate from L-glutamyl-tRNA(Glu)
Step 1 of 2: glutamyl-tRNA reductase (EC 1.2.1.70). Genes: hemA (B8W69_00835, A0A1X2LEJ3)
  (S)-4-amino-5-oxopentanoate + tRNA(Glu) + NADP(+) = L-glutamyl-tRNA(Glu) + NADPH + H(+) [RHEA:12344]
Step 2 of 2: glutamate-1-semialdehyde 2,1-aminomutase (EC 5.4.3.8). Genes: hemL (B8W69_00735, A0A1X2LFT4)
  (S)-4-amino-5-oxopentanoate = 5-aminolevulinate [RHEA:14265]

Sub-pathway: coproporphyrinogen-III from 5-aminolevulinate
Step 1 of 4: porphobilinogen synthase (EC 4.2.1.24). Genes: B8W69_00820 (A0A1X2LEK9)
  2 5-aminolevulinate = porphobilinogen + 2 H2O + H(+) [RHEA:24064]
Step 4 of 4: uroporphyrinogen decarboxylase (EC 4.1.1.37). Genes: hemE (B8W69_14260, A0A1X2L013)
  uroporphyrinogen III + 4 H(+) = coproporphyrinogen III + 4 CO2 [RHEA:19865]

Pathway: protoporphyrin-IX biosynthesis (porphyrin-containing compound metabolism) in Mycolicibacterium vulneris.
